# Nucleotide metabolism > purines > ribonucleotide (RN) anabolism > glycinamide RN synthetase (GARS)

Organism: Beta vulgaris
Source: MapMan bin assignment (PLAZA 5.0)

Genes assigned to this bin (1):
- EL10Ac7g16076

Identifier: 6.1.1.2
Parent bin: Nucleotide metabolism > purines > ribonucleotide (RN) anabolism
